Ubiquinone and other terpenoid-quinone biosynthesis in Klebsiella variicola KV321 ZB100000
Subsystem of AGORA2 Klebsiella variicola KV321 ZB100000, a genome-scale metabolic model of Klebsiella variicola KV321 ZB100000, version 2.01. It holds 22 reactions and 16 genes.
Reactions are grouped by the subsystem they have in other AGORA2 strains.

reaction | equation | compartment | EC | gene rule | PMID
2OMMBOX: oxidoreductase | 2-Octaprenyl-3-methyl-6-methoxy-1,4-benzoquinone + NADPH + O2 => H2O + NADP+ + 2-Octaprenyl-3-methyl-5-hydroxy-6-methoxy-1,4-benzoquinone | cytoplasm | 1.14.13.- | A4A81_RS20030 | -
DMQMT2: 3-demethylubiquinone-9 3-o-methyltransferase | S-Adenosyl-L-methionine + 2-Octaprenyl-3-methyl-5-hydroxy-6-methoxy-1,4-benzoquinone <=> S-Adenosyl-L-homocysteine + Ubiquinone-8 | cytoplasm | 2.1.1.64 | A4A81_RS14370 | -
CHRPL: Chorismate pyruvate lyase | chorismate => 4-hydroxybenzoate + Pyruvate | cytoplasm | 4.1.3.40 | A4A81_RS12130 | -
HBZOPT: Hydroxybenzoate octaprenyltransferase | 4-hydroxybenzoate + all-trans-Octaprenyl diphosphate => 3-Octaprenyl-4-hydroxybenzoate + Diphosphate | cytoplasm | 2.5.1.39 | A4A81_RS12125 | -
OPHBDC: Octaprenyl-hydroxybenzoate decarboxylase | 3-Octaprenyl-4-hydroxybenzoate + H+ => 2-Octaprenylphenol + CO2 | cytoplasm | 4.1.1.- | A4A81_RS25275 or A4A81_RS04655 or A4A81_RS14665 | -
NOPHMO: R04987 | 2-Octaprenylphenol + H+ + NADPH + O2 => 2-Octaprenyl-6-hydroxyphenol + H2O + NADP+ | cytoplasm | 1.14.13.- | A4A81_RS25305 | -
OHPHM: 2-octaprenyl-6-hydroxyphenol methylase | 2-Octaprenyl-6-hydroxyphenol + S-Adenosyl-L-methionine => 2-Octaprenyl-6-methoxyphenol + S-Adenosyl-L-homocysteine + H+ | cytoplasm | 2.1.1.222, 2.1.1.64 | A4A81_RS14370 | -
2OMPHH: 2-octaprenyl-6-methoxyphenol hydroxylase | 2-Octaprenyl-6-methoxyphenol + O2 => 2-Octaprenyl-6-methoxy-1,4-benzoquinone + H2O | cytoplasm | 1.14.13.- | A4A81_RS05895 | -
OMPHHX3: 2-octaprenyl-6-methoxyphenol hydroxylase (anaerobic) | 2-Octaprenyl-6-methoxyphenol + 2 ATP + 3 H2O + NAD+ => 2-Octaprenyl-6-methoxy-1,4-benzoquinol + 2 ADP + 3 H+ + NADH + 2 phosphate | cytoplasm | 1.14.13.- | - | -
OMBZLM: 2-Octaprenyl-6-methoxy-benzoquinol methylase | 2-Octaprenyl-6-methoxy-1,4-benzoquinol + S-Adenosyl-L-methionine => 2-Octaprenyl-3-methyl-6-methoxy- 1,4-benzoquinol + S-Adenosyl-L-homocysteine + H+ | cytoplasm | 2.1.1.201 | - | -
OMMBLHX3: 2-Octaprenyl-3-methyl-6-methoxy-1,4-benzoquinol hydroxylase (anaerobic) | 2-Octaprenyl-3-methyl-6-methoxy- 1,4-benzoquinol + 2 ATP + 3 H2O + NAD+ => 2-Octaprenyl-3-methyl-5-hydroxy-6-methoxy-1,4-benzoquinol + 2 ADP + 3 H+ + NADH + 2 phosphate | cytoplasm | 1.14.13.- | - | -
DMQMT: 3-Dimethylubiquinonol 3-methyltransferase | 2-Octaprenyl-3-methyl-5-hydroxy-6-methoxy-1,4-benzoquinol + S-Adenosyl-L-methionine => S-Adenosyl-L-homocysteine + H+ + Ubiquinol-8 | cytoplasm | 2.1.1.64 | - | -
OPHHX3: 2-Octaprenylphenol hydroxylase (anaerobic) | 2-Octaprenylphenol + 2 ATP + 3 H2O + NAD+ => 2-Octaprenyl-6-hydroxyphenol + 2 ADP + 3 H+ + NADH + 2 phosphate | cytoplasm | - | - | -
ICHORS: isochorismate synthase | chorismate <=> Isochorismate | cytoplasm | 5.4.99.6 | A4A81_RS14480 or A4A81_RS20420 or A4A81_RS14480 | -
SEPHCHS: 2-succinyl-5-enolpyruvyl-6-hydroxy-3-cyclohexene-1-carboxylic-acid synthase | 2-Oxoglutarate + H+ + Isochorismate => 2-Succinyl-5-enolpyruvyl-6-hydroxy-3-cyclohexene-1-carboxylate + CO2 | cytoplasm | 2.2.1.9 | A4A81_RS14475 | -
SHCHCS3: 2-succinyl-6-hydroxy-2,4-cyclohexadiene-1-carboxylate synthase | 2-Succinyl-5-enolpyruvyl-6-hydroxy-3-cyclohexene-1-carboxylate => 2-Succinyl-6-hydroxy-2,4-cyclohexadiene-1-carboxylate + Pyruvate | cytoplasm | 4.2.99.20 | A4A81_RS14470 | -
SUCBZS: O-succinylbenzoate-CoA synthase | 2-Succinyl-6-hydroxy-2,4-cyclohexadiene-1-carboxylate => H2O + o-Succinylbenzoate | cytoplasm | 4.2.1.- | A4A81_RS14460 | -
SUCBZL: o-succinylbenzoate-CoA ligase | ATP + CoA + o-Succinylbenzoate => AMP + Diphosphate + O-Succinylbenzoyl-CoA | cytoplasm | 6.2.1.26 | A4A81_RS14455 | -
DHNAS: 1,4-dihydroxy-2-naphthoyl-CoA synthase | H+ + O-Succinylbenzoyl-CoA => 1,4-Dihydroxy-2-naphthoyl-CoA + H2O | cytoplasm | - | A4A81_RS14465 | -
NPHS: naphthoate synthase | O-Succinylbenzoyl-CoA => CoA + 1,4-Dihydroxy-2-naphthoate | cytoplasm | 4.1.3.36 | A4A81_RS14465 | -
DHNAOT4: 1,4-dihydroxy-2-naphthoate octaprenyltransferase | 1,4-Dihydroxy-2-naphthoate + H+ + all-trans-Octaprenyl diphosphate => 2-Demethylmenaquinol 8 + CO2 + Diphosphate | cytoplasm | 2.5.1.74 | - | -
AMMQLT8: S-adenosylmethione:2-demthylmenaquinole methyltransferase (menaquinone 8) | 2-Demethylmenaquinol 8 + S-Adenosyl-L-methionine => S-Adenosyl-L-homocysteine + H+ + Menaquinol 8 | cytoplasm | 2.1.1.163 | - | -